L-leucine degradation I

Organism: Chromochloris zofingiensis
Source: CzofingiensisCyc enzyme list, placed on PMN pathways by enzyme name (computationally predicted pathway/genome database)

Reaction steps:
1. L-leucine + 2-oxoglutarate <=> L-glutamate + 4-methyl-2-oxopentanoate (EC 2.6.1.6, 2.6.1.42; BRANCHED-CHAINAMINOTRANSFERLEU-RXN)
   enzyme: leucine transaminase, encoded by Cz07g13140, UNPLg00030, Cz07g00190, Cz05g34240
2. 4-methyl-2-oxopentanoate + coenzyme A + NAD+ => isovaleryl-CoA + CO2 + NADH (EC 1.2.1.25; 2KETO-4METHYL-PENTANOATE-DEHYDROG-RXN)
   no enzyme is linked to this step in the database
3. isovaleryl-CoA + an oxidized electron-transfer flavoprotein + H+ => 3-methylcrotonyl-CoA + a reduced electron-transfer flavoprotein (EC 1.3.8.4; RXN0-2301)
   enzyme: isovaleryl-CoA dehydrogenase, encoded by Cz08g19070
4. 3-methylcrotonyl-CoA + hydrogen carbonate + ATP => 3-methylglutaconyl-CoA + ADP + phosphate + H+ (EC 6.4.1.4; METHYLCROTONYL-COA-CARBOXYLASE-RXN)
   enzyme: 3-methylcrotonyl-CoA carboxylase, encoded by Cz01g14170, Cz15g20050
5. H2O + 3-methylglutaconyl-CoA => (S)-3-hydroxy-3-methylglutaryl-CoA (EC 4.2.1.18; METHYLGLUTACONYL-COA-HYDRATASE-RXN)
   enzyme: methylglutaconyl-CoA hydratase, encoded by Cz06g10230
6. (S)-3-hydroxy-3-methylglutaryl-CoA => acetoacetate + acetyl-CoA (EC 4.1.3.4; HYDROXYMETHYLGLUTARYL-COA-LYASE-RXN)
   enzyme: hydroxymethylglutaryl-CoA lyase, encoded by Cz05g34170

Genes (9): Cz07g13140, UNPLg00030, Cz07g00190, Cz05g34240, Cz08g19070, Cz01g14170, Cz15g20050, Cz06g10230, Cz05g34170

Identifier: LEU-DEG2-PWY
Pathway class: L-leucine Degradation
Evidence in the reference record: computational

Summary (from the reference record of this pathway):
In plants the branched-chain amino acids, leucine, isoleucine and valine, can be broken down. The end products of the catabolic pathways, acetyl-CoA, propionyl-CoA and acetoacetate, enter the TCA cycle to generate energy. The branched-chain amino acids promote their own degradations, but only during seed germination, senescence, or under sugar starvation. It suggests the degradation pathways provide alternative carbon sources for the plant during severe conditions. In addition, the branched-chain amino acids and their derived alpha-keto acids are cytotoxic. Thus the degradation pathways may be an important detoxification mechanism to prevent their build-up. Degradation of the three branched-chain amino acids shares the same enzymes for the initial steps. All the Arabidopsis enzymes for leucine degradation have been detected in mitochondria [PMID 14764908], suggesting a mitochondrial location of the pathway. A few later step enzymes for isoleucine and valine degradation were not detected in this organelle. Rather, they were found in peroxisomes. It is possible that the degradation of isoleucine and valine spans mitochondria and peroxisomes in Arabidopsis [PMID 14764908]. In some other plants including mung bean and sunflower, isolated peroxisomes can convert labeled branched-chain amino acids to propionyl- and acetyl-CoAs. It indicates peroxisomes could be the sole location of branched-chain amino acid degradation pathways in certain species [PMID 16666252, 16667190].
